# Pinene, camphor and geraniol degradation - Mycobacterium ulcerans
KEGG pathway mul00907
Organism: Mycobacterium ulcerans (Prokaryotes > Bacteria > Actinomycetota > Mycobacterium)
Genes are placed on KEGG's reference pathway by orthology. The organism may not use every step.
Class: Metabolism > Metabolism of terpenoids and polyketides

Reactions
* 3-Hydroxy-3-(4-methylpent-3-en-1-yl)glutaryl-CoA => 7-Methyl-3-oxo-6-octenoyl-CoA. 3-Hydroxy-3-(4-methylpent-3-en-1-yl)glutaryl-CoA <=> 7-Methyl-3-oxo-6-octenoyl-CoA + Acetate (R08090, EC 4.1.3.4). Catalysed by hydroxymethylglutaryl-CoA lyase: MUL_2447.
* 7-Methyl-3-oxo-6-octenoyl-CoA => 5-Methylhex-4-enoyl-CoA. 7-Methyl-3-oxo-6-octenoyl-CoA + CoA <=> 5-Methylhex-4-enoyl-CoA + Acetyl-CoA (R08091, EC 2.3.1.16). Catalysed by acetyl-CoA acyltransferase: ltp1 (MUL_2143), fadA6_4 (MUL_2563), fadA6_3 (MUL_0971), MUL_0357, ltp1_1 (MUL_4955).
* (2E)-5-Methylhexa-2,4-dienoyl-CoA => 3-Hydroxy-5-methylhex-4-enoyl-CoA. (2E)-5-Methylhexa-2,4-dienoyl-CoA + H2O <=> 3-Hydroxy-5-methylhex-4-enoyl-CoA (R08093, EC 4.2.1.17). Catalysed by enoyl-CoA hydratase: echA8 (MUL_0210), echA12 (MUL_1480), echA17 (MUL_1899); 3-hydroxyacyl-CoA dehydrogenase / enoyl-CoA hydratase / 3-hydroxybutyryl-CoA epimerase: fadB (MUL_0295).
* 3-Hydroxy-5-methylhex-4-enoyl-CoA => 5-Methyl-3-oxo-4-hexenoyl-CoA. 3-Hydroxy-5-methylhex-4-enoyl-CoA + NAD+ <=> 5-Methyl-3-oxo-4-hexenoyl-CoA + NADH + H+ (R08094, EC 1.1.1.35). Catalysed by 3-hydroxyacyl-CoA dehydrogenase / enoyl-CoA hydratase / 3-hydroxybutyryl-CoA epimerase: fadB.
* 5-Methyl-3-oxo-4-hexenoyl-CoA => 3-Methylcrotonyl-CoA. 5-Methyl-3-oxo-4-hexenoyl-CoA + CoA <=> 3-Methylcrotonyl-CoA + Acetyl-CoA (R08095, EC 2.3.1.16). Catalysed by acetyl-CoA acyltransferase: ltp1, fadA6_4, fadA6_3, MUL_0357, ltp1_1.
* cis-2-Methyl-5-isopropylhexa-2,5-dienoyl-CoA => 3-Hydroxy-2,6-dimethyl-5-methylene-heptanoyl-CoA. cis-2-Methyl-5-isopropylhexa-2,5-dienoyl-CoA + H2O <=> 3-Hydroxy-2,6-dimethyl-5-methylene-heptanoyl-CoA (R06411, EC 4.2.1.17). Catalysed by enoyl-CoA hydratase: echA8, echA12, echA17; 3-hydroxyacyl-CoA dehydrogenase / enoyl-CoA hydratase / 3-hydroxybutyryl-CoA epimerase: fadB.
* trans-2-Methyl-5-isopropylhexa-2,5-dienoyl-CoA => 3-Hydroxy-2,6-dimethyl-5-methylene-heptanoyl-CoA. trans-2-Methyl-5-isopropylhexa-2,5-dienoyl-CoA + H2O <=> 3-Hydroxy-2,6-dimethyl-5-methylene-heptanoyl-CoA (R06412, EC 4.2.1.17). Catalysed by enoyl-CoA hydratase: echA8, echA12, echA17; 3-hydroxyacyl-CoA dehydrogenase / enoyl-CoA hydratase / 3-hydroxybutyryl-CoA epimerase: fadB.
* Links (R)-(+)-Citronellal and Citronellate. (R)-(+)-Citronellal + NAD+ + H2O <=> Citronellate + NADH + H+ (R08087, EC 1.2.1.-). Catalysed by citronellol/citronellal dehydrogenase: MUL_2546.
* Links (S)-(-)-Citronellal and Citronellate. (S)-(-)-Citronellal + NAD+ + H2O <=> Citronellate + NADH + H+ (R08096, EC 1.2.1.-). Catalysed by citronellol/citronellal dehydrogenase: MUL_2546.
* Links beta-Citronellol and (R)-(+)-Citronellal. beta-Citronellol + NAD+ <=> (R)-(+)-Citronellal + NADH + H+ (R10125, EC 1.1.1.-). Catalysed by citronellol/citronellal dehydrogenase: MUL_2546.
* Links (-)-Citronellol and (S)-(-)-Citronellal. (-)-Citronellol + NAD+ <=> (S)-(-)-Citronellal + NADH + H+ (R10126, EC 1.1.1.-). Catalysed by citronellol/citronellal dehydrogenase: MUL_2546.
